Ethanolamine degradation in Mycobacterium europaeum

Class: Amine and polyamine degradation. Proteins placed by automatic annotation (unreviewed entries).

Member: ethanolamine ammonia-lyase (EC 4.3.1.7). Genes: eutB (BN000_01957, A0A0U1D7H1), eutC (BN000_01956, A0A0U1D7H3)
  ethanolamine = acetaldehyde + NH4(+) [RHEA:15313]
